1-deoxy-D-xylulose 5-phosphate biosynthesis in Terrimicrobium sacchariphilum

Class: Metabolic intermediate biosynthesis. Proteins placed by automatic annotation (unreviewed entries).

Sub-pathway: 1-deoxy-D-xylulose 5-phosphate from D-glyceraldehyde 3-phosphate and pyruvate
Step 1 of 1: 1-deoxy-D-xylulose-5-phosphate synthase (EC 2.2.1.7). Genes: dxs (TSACC_21972, A0A146G768)
  D-glyceraldehyde 3-phosphate + pyruvate + H(+) = 1-deoxy-D-xylulose 5-phosphate + CO2 [RHEA:12605]
